Renin secretion - Eumetopias jubatus (Steller sea lion)
KEGG pathway eju04924
Organism: Eumetopias jubatus (Steller sea lion) (Eukaryotes > Animals > Mammals > Carnivora)
The steps and any description are KEGG's general ones. This genome's genes are matched to them by orthology.
Class: Organismal Systems > Endocrine system

Interactions and regulation (reference wiring, genes placed by orthology)
* Key: -> activation, -| inhibition, => induced expression, =| repressed expression, --- binding, -+- dissociation, ..> indirect effect, -/- lost interaction, ... state change.
* L-Adrenaline -> ADRB1/ADRB2/ADRB3
* ADRB1/ADRB2/ADRB3 -> GNAS/114197962 [GNAS]
* GNAS/114197962 [GNAS] -> ADCY5/ADCY6
* ADCY5/ADCY6 -> 3',5'-Cyclic AMP
* 3',5'-Cyclic AMP -> PRKACA/PRKACB
* PRKACA/PRKACB -> CREB1; KCNMA1
* CREB1 => REN
* L-Noradrenaline -> ADRB1/ADRB2/ADRB3
* Prostaglandin E2 -> PTGER2/PTGER4
* PTGER2/PTGER4 -> GNAS/114197962 [GNAS]
* Adenosine -> ADORA1
* ADORA1 -> GNAI3/GNAI1/GNAI2
* GNAI3/GNAI1/GNAI2 -| ADCY5/ADCY6
* ADCYAP1 -> ADCYAP1R1
* ADCYAP1R1 -> GNAS/114197962 [GNAS]
* AQP1 -> PTGER2/PTGER4 (indirect effect)
* Calcium cation -| ADCY5/ADCY6
* EDN1/EDN2/EDN3 -> EDNRA
* EDNRA -> GNAQ
* EDNRA -| KCNJ2
* GNAQ -> PLCB1 group (PLCB1, PLCB4, PLCB3, PLCB2)
* PLCB1 group -> D-myo-Inositol 1,4,5-trisphosphate
* D-myo-Inositol 1,4,5-trisphosphate -> ITPR1/ITPR2/ITPR3
* AGTR1 -> Angiotensin II
* AGTR1 -> GNAQ
* Calcium cation -> PDE1C group (PDE1C, PDE1A, PDE1B, 114202970 [PDE1]); CALM3 group (CALM3, CALM1, CALML4, CALM2, CALML6, 114197118 [CALM], 114209406 [CALM], 114217752 [CALM], 114217770 [CALM], 114218775 [CALM])
* CALM3 group -> PPP3CA group (PPP3CA, PPP3CB, PPP3CC, PPP3R2, PPP3R1)
* Nitric oxide -> GUCY1A1 group (GUCY1A1, GUCY1A2, GUCY1B1, 114210498 [GUCY1B])
* GUCY1A1 group -> 3',5'-Cyclic GMP
* 3',5'-Cyclic GMP -| PDE3A/PDE3B
* NPPA -> NPR1
* NPR1 -> 3',5'-Cyclic GMP

Genes
* 114196714: LOW QUALITY PROTEIN: angiotensin-converting enzyme-like protein Ace3 [K01283; EC 3.4.15.1]
* 114196729: angiotensin-converting enzyme isoform X1 [K01283; EC 3.4.15.1]
* CTSB (114217461): cathepsin B [K01363; EC 3.4.22.1]
* REN (114221868): renin [K01380; EC 3.4.23.15]
* CALM3 (114197096): calmodulin-3 [K02183]
* 114197118: calmodulin-like [K02183]
* CALM1 (114204978): calmodulin-1 [K02183]
* CALML4 (114206437): calmodulin-like protein 4 isoform X1 [K02183]
* 114209406: calmodulin-like [K02183]
* CALM2 (114209774): calmodulin-2 [K02183]
* CALML6 (114213217): calmodulin-like protein 6 [K02183]
* 114217752: calmodulin-like [K02183]
* 114217770: LOW QUALITY PROTEIN: calmodulin-like protein 3 [K02183]
* 114218775: calmodulin-like [K02183]
* ADRB1 (114223091): adrenergic receptor beta-1 [K04141]
* ADRB2 (114211881): adrenergic receptor beta-2 [K04142]
* ADRB3 (114202245): adrenergic receptor beta-3 [K04143]
* AGTR1 (114209124): type-1 angiotensin II receptor [K04166]
* EDNRA (114225554): endothelin receptor type A [K04197]
* PTGER2 (114208052): prostaglandin E2 receptor EP2 subtype [K04259]
* PTGER4 (114204888): prostaglandin E2 receptor EP4 subtype [K04261]
* ADORA1 (114221998): adenosine receptor A1 [K04265]
* PRKACA (114197723): cAMP-dependent protein kinase catalytic subunit alpha isoform X1 [K04345; EC 2.7.11.11]
* PRKACB (114208397): cAMP-dependent protein kinase catalytic subunit beta isoform X1 [K04345; EC 2.7.11.11]
* PPP3CA (114201320): serine/threonine-protein phosphatase 2B catalytic subunit alpha isoform isoform X1 [K04348; EC 3.1.3.16]
* PPP3CB (114214123): serine/threonine-protein phosphatase 2B catalytic subunit beta isoform isoform X1 [K04348; EC 3.1.3.16]
* PPP3CC (114217489): serine/threonine-protein phosphatase 2B catalytic subunit gamma isoform isoform X1 [K04348; EC 3.1.3.16]
* ADCYAP1R1 (114221209): pituitary adenylate cyclase-activating polypeptide type I receptor [K04587]
* GNAI3 (114207900): guanine nucleotide-binding protein G(k) subunit alpha [K04630]
* GNAI1 (114222284): guanine nucleotide-binding protein G(i) subunit alpha-1 [K04630]
* GNAI2 (114225129): guanine nucleotide-binding protein G(i) subunit alpha-2 [K04630]
* GNAS (114197913): guanine nucleotide-binding protein G(s) subunit alpha isoforms XLas isoform X1 [K04632]
* 114197962: neuroendocrine secretory protein 55 [K04632]
* GNAQ (114198742): guanine nucleotide-binding protein G(q) subunit alpha [K04634]
* CACNA1C (114222521): voltage-dependent L-type calcium channel subunit alpha-1C isoform X1 [K04850]
* CACNA1D (114225091): voltage-dependent L-type calcium channel subunit alpha-1D isoform X1 [K04851]
* CACNA1F (114216787): voltage-dependent L-type calcium channel subunit alpha-1F isoform X1 [K04853]
* CACNA1S (114221937): voltage-dependent L-type calcium channel subunit alpha-1S [K04857]
* KCNMA1 (114214133): potassium large conductance calcium-activated channel subfamily M alpha member 1 [K04936]
* ITPR1 (114207665): inositol 1,4,5-trisphosphate receptor type 1 isoform X1 [K04958]
* ITPR2 (114216613): inositol 1,4,5-trisphosphate receptor type 2 [K04959]
* ITPR3 (114222155): inositol 1,4,5-trisphosphate receptor type 3 isoform X1 [K04960]
* KCNJ2 (114216224): potassium inwardly-rectifying channel subfamily J member 2 [K04996]
* CLCA1 (114208464): calcium-activated chloride channel regulator 1 [K05027]
* 114208427: calcium-activated chloride channel regulator 2 [K05028]
* CLCA4 (114208369): calcium-activated chloride channel regulator 3/4 [K05030]
* EDN3 (114197967): endothelin-3 [K05227]
* ADCYAP1 (114201682): pituitary adenylate cyclase-activating polypeptide [K05262]
* PLCB1 (114216386): 1-phosphatidylinositol 4,5-bisphosphate phosphodiesterase beta-1 [K05858; EC 3.1.4.11]
* PLCB4 (114216392): 1-phosphatidylinositol 4,5-bisphosphate phosphodiesterase beta-4 isoform X1 [K05858; EC 3.1.4.11]
* PLCB3 (114220426): 1-phosphatidylinositol 4,5-bisphosphate phosphodiesterase beta-3 [K05858; EC 3.1.4.11]
* PLCB2 (114221305): 1-phosphatidylinositol 4,5-bisphosphate phosphodiesterase beta-2 [K05858; EC 3.1.4.11]
* CREB1 (114215964): cyclic AMP-responsive element-binding protein 1 isoform X1 [K05870]
* PPP3R2 (114213552): calcineurin subunit B type 2 [K06268]
* PPP3R1 (114218910): calcineurin subunit B type 1 [K06268]
* ADCY5 (114199416): adenylate cyclase type 5 [K08045; EC 4.6.1.1]
* ADCY6 (114225777): adenylate cyclase type 6 [K08046; EC 4.6.1.1]
* AGT (114210362): angiotensinogen [K09821]
* AQP1 (114221240): aquaporin-1 [K09864]
* GUCY1A1 (114210207): guanylate cyclase soluble subunit alpha-1 isoform X1 [K12318; EC 4.6.1.2]
* GUCY1A2 (114211229): guanylate cyclase soluble subunit alpha-2 [K12318; EC 4.6.1.2]
* GUCY1B1 (114210206): guanylate cyclase soluble subunit beta-1 isoform X1 [K12319; EC 4.6.1.2]
* 114210498: guanylate cyclase soluble subunit beta-2-like [K12319; EC 4.6.1.2]
* NPR1 (114198680): atrial natriuretic peptide receptor 1 [K12323; EC 4.6.1.2]
* NPPA (114213306): natriuretic peptide A [K12334]
* PDE3B (114219342): cGMP-inhibited 3',5'-cyclic phosphodiesterase B isoform X1 [K13296; EC 3.1.4.17]
* 114202970: calcium/calmodulin-dependent 3',5'-cyclic nucleotide phosphodiesterase 1C [K13755; EC 3.1.4.17]
* PDE1C (114202971): calcium/calmodulin-dependent 3',5'-cyclic nucleotide phosphodiesterase 1C [K13755; EC 3.1.4.17]
* PDE1A (114224741): calcium/calmodulin-dependent 3',5'-cyclic nucleotide phosphodiesterase 1A isoform X1 [K13755; EC 3.1.4.17]
* PDE1B (114225818): calcium/calmodulin-dependent 3',5'-cyclic nucleotide phosphodiesterase 1B [K13755; EC 3.1.4.17]
* ORAI1 (114219084): calcium release-activated calcium channel protein 1 [K16056]
* EDN1 (114212619): endothelin-1 [K16366]
* EDN2 (114224295): endothelin-2 [K16367]
* PDE3A (114200912): cGMP-inhibited 3',5'-cyclic phosphodiesterase A isoform X1 [K19021; EC 3.1.4.17]
* PRKG2 (114224927): cGMP-dependent protein kinase 2 isoform X1 [K19477; EC 2.7.11.12]
